Tetrahydrofolate interconversion in Acidovorax temperans

Class: One-carbon metabolism. Proteins placed by automatic annotation (unreviewed entries).

Member: glycine hydroxymethyltransferase (EC 2.1.2.1). Genes: glyA (RP29_19465, A0A0D7K4H1)
  (6R)-5,10-methylene-5,6,7,8-tetrahydrofolate + glycine + H2O = (6S)-5,6,7,8-tetrahydrofolate + L-serine [RHEA:15481]
Member: methylenetetrahydrofolate reductase (NADH) (EC 1.5.1.54); methylenetetrahydrofolate reductase [NAD(P)H] (EC 1.5.1.20). Genes: RP29_06995 (A0A0D7K9U9)
  (6S)-5-methyl-5,6,7,8-tetrahydrofolate + NAD(+) = (6R)-5,10-methylene-5,6,7,8-tetrahydrofolate + NADH + H(+) [RHEA:19821]
Member: methylenetetrahydrofolate dehydrogenase (NADP(+)) (EC 1.5.1.5); methenyltetrahydrofolate cyclohydrolase (EC 3.5.4.9). Genes: folD (RP29_05940, A0A0D7KBT0)
  (6R)-5,10-methylene-5,6,7,8-tetrahydrofolate + NADP(+) = (6R)-5,10-methenyltetrahydrofolate + NADPH [RHEA:22812]
  (6R)-5,10-methenyltetrahydrofolate + H2O = (6R)-10-formyltetrahydrofolate + H(+) [RHEA:23700]
